Organism: Novimethylophilus kurashikiensis. Proteins placed by automatic annotation (unreviewed entries).

Sub-pathway: (R)-pantoate from 3-methyl-2-oxobutanoate
Step 1 of 2: 3-methyl-2-oxobutanoate hydroxymethyltransferase (EC 2.1.2.11). Genes: panB (NMK_3059, A0A2R5FB40)
  (6R)-5,10-methylene-5,6,7,8-tetrahydrofolate + 3-methyl-2-oxobutanoate + H2O = 2-dehydropantoate + (6S)-5,6,7,8-tetrahydrofolate [RHEA:11824]

Sub-pathway: beta-alanine from L-aspartate
Step 1 of 1: aspartate 1-decarboxylase (EC 4.1.1.11). Genes: panD (NMK_2218, A0A2R5F9X1), panD (NMK_3057, A0A2R5FB36)
  L-aspartate + H(+) = beta-alanine + CO2 [RHEA:19497]

Sub-pathway: (R)-pantothenate from (R)-pantoate and beta-alanine
Step 1 of 1: pantoate--beta-alanine ligase (AMP-forming) (EC 6.3.2.1). Genes: panC (NMK_3058, A0A2R5FH12)
  (R)-pantoate + beta-alanine + ATP = (R)-pantothenate + AMP + diphosphate + H(+) [RHEA:10912]

Pathway: (R)-pantothenate biosynthesis (cofactor biosynthesis) in Novimethylophilus kurashikiensis.
